# Protein modification > phosphorylation > TKL protein kinase superfamily > G-Lectin protein kinase families > protein kinase (SD-1)

Organism: Setaria italica
Source: MapMan bin assignment (PLAZA 5.0)

Genes assigned to this bin (52):
Seita.3G078900 Seita.7G252600 Seita.3G040500 Seita.J029300 Seita.7G251500 Seita.7G252100 Seita.7G252800 Seita.7G252200 Seita.3G188800 Seita.2G175800 Seita.7G251300 Seita.7G095600 Seita.2G347100 Seita.5G342500 Seita.2G299400 Seita.2G348100 Seita.2G347300 Seita.3G060400 Seita.9G356900 Seita.6G018200 Seita.2G300500 Seita.7G096000 Seita.2G347200 Seita.7G095800 Seita.7G251700
Seita.7G056100 Seita.5G342300 Seita.2G314200 Seita.7G251100 Seita.5G045900 Seita.7G252000 Seita.9G195000 Seita.2G109300 Seita.9G187200 Seita.7G095700 Seita.2G299900 Seita.2G299500 Seita.9G157900 Seita.6G042800 Seita.5G342600 Seita.2G300000 Seita.2G299300 Seita.3G060600 Seita.4G197400 Seita.7G252900 Seita.7G252400 Seita.7G252300 Seita.2G299700 Seita.3G040400 Seita.7G252500
Seita.3G353800 Seita.5G408900

Identifier: 18.4.1.24.1
Parent bin: Protein modification > phosphorylation > TKL protein kinase superfamily > G-Lectin protein kinase families
